# Protein modification > glycosylation > N-linked glycosylation > complex N-glycan maturation > class-II alpha-mannosidase II

Organism: Allium sativum
Source: MapMan bin assignment (PLAZA 5.0)

Genes assigned to this bin (2):
- Asa5G01915
- Asa5G01916

Identifier: 18.1.1.6.4
Parent bin: Protein modification > glycosylation > N-linked glycosylation > complex N-glycan maturation
